Histidine metabolism in Asticcacaulis benevestitus DSM 16100 ATCC BAA 896
Subsystem of EMBL GEMs Asticcacaulis benevestitus DSM 16100 ATCC BAA 896, a genome-scale metabolic model of Asticcacaulis benevestitus DSM 16100 ATCC BAA 896. It holds 15 reactions and 18 genes.
The model file names no subsystems; reactions are grouped by the subsystem or pathway that their identifiers have in BiGG, VMH, KEGG or MetaCyc, so a group may be only a fragment of its pathway.

1. Phosphoribosylpyrophosphate synthetase, EC 2.7.6.1
   ATP + Alpha-D-Ribose 5-phosphate ⇌ AMP + H+ + 5-Phospho-alpha-D-ribose 1-diphosphate  (cytosol)
   Genes: WP_018082083.1

2. ATP phosphoribosyltransferase, EC 2.4.2.17
   ATP + 5-Phospho-alpha-D-ribose 1-diphosphate → Diphosphate + 1-(5-Phosphoribosyl)-ATP  (cytosol)
   Genes: WP_018080904.1

3. Phosphoribosyl-ATP pyrophosphatase, EC 3.6.1.31
   H2O + 1-(5-Phosphoribosyl)-ATP → H+ + Diphosphate + 1-(5-Phosphoribosyl)-AMP  (cytosol)
   Genes: WP_018080910.1

4. Phosphoribosyl-AMP cyclohydrolase, EC 3.5.4.19
   H2O + 1-(5-Phosphoribosyl)-AMP → 1-(5-Phosphoribosyl)-5-[(5-phosphoribosylamino)methylideneamino]imidazole-4-carboxamide  (cytosol)
   Genes: WP_018080910.1

5. 1-(5-phosphoribosyl)-5-[(5-phosphoribosylamino)methylideneamino)imidazole-4-carboxamide isomerase, EC 5.3.1.16
   1-(5-Phosphoribosyl)-5-[(5-phosphoribosylamino)methylideneamino]imidazole-4-carboxamide ⇌ 5-[(5-phospho-1-deoxyribulos-1-ylamino)methylideneamino]-1-(5-phosphoribosyl)imidazole-4-carboxamide  (cytosol)
   Genes: WP_018080173.1 or WP_018080908.1

6. Imidazole-glycerol-3-phosphate synthase, EC 4.1.3.-
   L-Glutamine + 5-[(5-phospho-1-deoxyribulos-1-ylamino)methylideneamino]-1-(5-phosphoribosyl)imidazole-4-carboxamide → 5-Amino-1-(5-Phospho-D-ribosyl)imidazole-4-carboxamide + D-erythro-1-(Imidazol-4-yl)glycerol 3-phosphate + L-Glutamate + H+  (cytosol)
   Genes: WP_018080907.1 and WP_018080909.1

7. Imidazoleglycerol-phosphate dehydratase, EC 4.2.1.19
   D-erythro-1-(Imidazol-4-yl)glycerol 3-phosphate → H2O + 3-(Imidazol-4-yl)-2-oxopropyl phosphate  (cytosol)
   Genes: WP_018080906.1

8. Histidinol-phosphate transaminase, EC 2.6.1.9
   L-Glutamate + 3-(Imidazol-4-yl)-2-oxopropyl phosphate → 2-Oxoglutarate + L-Histidinol phosphate  (cytosol)
   Genes: WP_026173072.1

9. Histidinol-phosphatase, EC 3.1.3.15
   H2O + L-Histidinol phosphate → L-Histidinol + Phosphate  (cytosol)
   Genes: WP_018080834.1 or WP_018080906.1

10. Histidinol dehydrogenase, EC 1.1.1.23
   H2O + L-Histidinol + 2 Nicotinamide adenine dinucleotide → 3 H+ + L-Histidine + 2 Nicotinamide adenine dinucleotide - reduced  (cytosol)
   Genes: WP_018080905.1

11. Histidase r, EC 4.3.1.3
   L-Histidine → Ammonium + Urocanate  (cytosol)
   Genes: WP_018079797.1

12. Urocanase, EC 4.2.1.49
   H2O + Urocanate → 4-Imidazolone-5-propanoate  (cytosol)
   Genes: WP_018079796.1

13. Imidazolonepropionase, EC 3.5.2.7
   H2O + 4-Imidazolone-5-propanoate → H+ + N-Formimidoyl-L-glutamate  (cytosol)
   Genes: WP_018079798.1 or WP_018081873.1

14. FORGLUIH, EC 3.5.3.13
   2 H+ + H2O + N-Formimidoyl-L-glutamate → Ammonia + N-Formyl-L-glutamate  (cytosol)
   Genes: WP_018079799.1

15. N-Formyl-L-glutamate amidohydrolase, EC 3.5.1.68
   H2O + N-Formyl-L-glutamate → Formate + L-Glutamate + 2 H+  (cytosol)
   Genes: WP_018080966.1 or WP_018082028.1

Genes: WP_018080904.1, WP_018079799.1, WP_018079797.1, WP_018080905.1, WP_018080834.1, WP_018080906.1, WP_026173072.1, WP_018080907.1, WP_018080909.1, WP_018079798.1, WP_018081873.1, WP_018080966.1, WP_018082028.1, WP_018080910.1, WP_018080173.1, WP_018080908.1, WP_018082083.1, WP_018079796.1